# Monobactam biosynthesis - Blautia sp. SC05B48
KEGG pathway blab00261
Organism: Blautia sp. SC05B48 (Prokaryotes > Bacteria > Clostridia > Blautia)
Derived from the reference map by orthology, which does not show that the pathway is active here.
Class: Metabolism > Biosynthesis of other secondary metabolites

[Reactions]
L-Aspartate => 4-Phospho-L-aspartate. ATP + L-Aspartate <=> ADP + 4-Phospho-L-aspartate (R00480, EC 2.7.2.4). Catalysed by aspartate kinase: EYS05_00215, EYS05_08585.
Sulfate => Adenylyl sulfate. ATP + Sulfate <=> Diphosphate + Adenylyl sulfate (R00529, EC 2.7.7.4). Catalysed by sulfate adenylyltransferase subunit 1: EYS05_06465; sulfate adenylyltransferase subunit 2: cysD (EYS05_06470).
Pyruvate + L-Aspartate 4-semialdehyde => (2S,4S)-4-Hydroxy-2,3,4,5-tetrahydrodipicolinate. L-Aspartate 4-semialdehyde + Pyruvate <=> (2S,4S)-4-Hydroxy-2,3,4,5-tetrahydrodipicolinate + H2O (R10147, EC 4.3.3.7). Catalysed by 4-hydroxy-tetrahydrodipicolinate synthase: EYS05_08525.
(2S,4S)-4-Hydroxy-2,3,4,5-tetrahydrodipicolinate => 2,3,4,5-Tetrahydrodipicolinate. 2,3,4,5-Tetrahydrodipicolinate + NAD+ + H2O <=> (2S,4S)-4-Hydroxy-2,3,4,5-tetrahydrodipicolinate + NADH + H+ (R04198, EC 1.17.1.8). Catalysed by 4-hydroxy-tetrahydrodipicolinate reductase: EYS05_08530.
(2S,4S)-4-Hydroxy-2,3,4,5-tetrahydrodipicolinate => 2,3,4,5-Tetrahydrodipicolinate. 2,3,4,5-Tetrahydrodipicolinate + NADP+ + H2O <=> (2S,4S)-4-Hydroxy-2,3,4,5-tetrahydrodipicolinate + NADPH + H+ (R04199, EC 1.17.1.8). Catalysed by 4-hydroxy-tetrahydrodipicolinate reductase: EYS05_08530.

[Other genes on the map]
asd (EYS05_00840): aspartate-semialdehyde dehydrogenase [K00133; EC 1.2.1.11]
